# Cobalamin transport and metabolism - Psychroserpens sp. NJDZ02
KEGG pathway psyn04980
Organism: Psychroserpens sp. NJDZ02 (Prokaryotes > Bacteria > Bacteroidota > Psychroserpens)
Derived from the reference map by orthology, which does not show that the pathway is active here.
Class: Organismal Systems > Digestive system

[Interactions and regulation (reference wiring, genes placed by orthology)]
* E9099_01395 [MMAB] activates Cob(II)alamin by binding.
* Cobamide coenzyme activates scpA/E9099_12095 [MUT].
* Cobamide coenzyme binds meaB.
* meaB binds scpA/E9099_12095 [MUT].

[Genes]
* E9099_01395: cob(I)yrinic acid a,c-diamide adenosyltransferase [K00798; EC 2.5.1.17]
* meaB (E9099_01550): methylmalonyl Co-A mutase-associated GTPase MeaB [K07588; EC 3.6.5.-]
* scpA (E9099_12085): methylmalonyl-CoA mutase [K01847; EC 5.4.99.2]
* E9099_12095: methylmalonyl-CoA mutase [K01847; EC 5.4.99.2]
* metH (E9099_03980): methionine synthase [K00548; EC 2.1.1.13]
* E9099_03985: 5-methyltetrahydrofolate--homocysteine methyltransferase [K00548; EC 2.1.1.13]
